Heme O biosynthesis in Pikeienuella piscinae

Class: Porphyrin-containing compound metabolism. Proteins placed by automatic annotation (unreviewed entries).

Sub-pathway: heme O from protoheme
Step 1 of 1: heme o synthase (EC 2.5.1.141). Genes: ctaB (G5B40_12645, A0A7L5BWW5)
  heme b + (2E,6E)-farnesyl diphosphate + H2O = Fe(II)-heme o + diphosphate [RHEA:28070]
